Pathway: RNA degradation - Acropora millepora
KEGG pathway amil03018
Organism: Acropora millepora (Eukaryotes > Animals > other Eumetazoa > Cnidarians)
Genes are placed on KEGG's reference pathway by orthology. The organism may not use every step.
Class: Genetic Information Processing > Folding, sorting and degradation

[Interactions and regulation (reference wiring, genes placed by orthology)]
114963061 [PAN2] binds 114947662 [PAN3].
114969847 [PABPC] group (114969847 [PABPC], 114972629 [PABPC], 114972630 [PABPC], 114972631 [PABPC], 114972639 [PABPC]) activates 114947662 [PAN3] by binding.

[Genes]
114977078: ATP-dependent 6-phosphofructokinase, muscle type-like isoform X1 [K00850; EC 2.7.1.11]
114966707: polyribonucleotide nucleotidyltransferase 1, mitochondrial-like [K00962; EC 2.7.7.8]
114950704: poly(A)-specific ribonuclease PARN-like [K01148; EC 3.1.13.4]
114958636: poly(A)-specific ribonuclease PNLDC1-like [K01148; EC 3.1.13.4]
114961926: enolase-like [K01689; EC 4.2.1.11]
114957760: terminal nucleotidyltransferase 4B-like [K03514; EC 2.7.7.19]
114948147: ATP-dependent DNA helicase Q-like 2 [K03654; EC 5.6.2.4]
114949107: putative ATP-dependent DNA helicase Q1 [K03654; EC 5.6.2.4]
114952404: mediator of RNA polymerase II transcription subunit 34-like [K03654; EC 5.6.2.4]
114956937: putative ATP-dependent DNA helicase Q1 [K03654; EC 5.6.2.4]
114964401: ATP-dependent DNA helicase RecQ-like [K03654; EC 5.6.2.4]
114966823: uncharacterized protein LOC114966823 [K03654; EC 5.6.2.4]
114971515: ATP-dependent DNA helicase Q-like 3 [K03654; EC 5.6.2.4]
114972049: mediator of RNA polymerase II transcription subunit 34-like [K03654; EC 5.6.2.4]
114974283: putative ATP-dependent DNA helicase Q1 [K03654; EC 5.6.2.4]
122948226: putative ATP-dependent DNA helicase Q1 [K03654; EC 5.6.2.4]
122950104: probable ATP-dependent DNA helicase RecS [K03654; EC 5.6.2.4]
122950326: ATP-dependent DNA helicase Q-like 3 [K03654; EC 5.6.2.4]
122951030: putative ATP-dependent DNA helicase Q1 [K03654; EC 5.6.2.4]
122951072: ATP-dependent DNA helicase RecQ-like [K03654; EC 5.6.2.4]
122951110: ATP-dependent DNA helicase RecQ-like [K03654; EC 5.6.2.4]
122951187: ATP-dependent DNA helicase Q-like 3 [K03654; EC 5.6.2.4]
122951869: putative ATP-dependent DNA helicase Q1 [K03654; EC 5.6.2.4]
122954506: ATP-dependent DNA helicase Q-like 2 [K03654; EC 5.6.2.4]
122955193: ATP-dependent DNA helicase RecQ-like [K03654; EC 5.6.2.4]
122956432: putative ATP-dependent DNA helicase Q1 [K03654; EC 5.6.2.4]
122957484: ATP-dependent DNA helicase Q-like 1 [K03654; EC 5.6.2.4]
122962889: putative ATP-dependent DNA helicase Q1 [K03654; EC 5.6.2.4]
114950761: exosome complex component RRP45 [K03678]
114972398: stress-70 protein, mitochondrial-like [K04043]
114957294: heat shock protein 60A-like [K04077; EC 5.6.1.7]
114965669: exosome complex component CSL4 [K07573]
114955127: LOW QUALITY PROTEIN: CCR4-NOT transcription complex subunit 4-like [K10643; EC 2.3.2.27]
114961518: exosome complex component RRP41 [K11600]
114963061: PAN2-PAN3 deadenylation complex catalytic subunit PAN2-like isoform X1 [K12571; EC 3.1.13.4]
114947662: PAB-dependent poly(A)-specific ribonuclease subunit 3 [K12572]
114976668: CCR4-NOT transcription complex subunit 3 [K12580]
114975814: m7GpppX diphosphatase-like [K12584; EC 3.6.1.59]
114948599: exosome complex component RRP43 [K12586]
114970845: exosome complex component MTR3 [K12587]
114968660: exosome complex component RRP42 [K12589]
114956588: exosome complex component RRP46 [K12590]
114976337: exosome complex exonuclease RRP6 [K12591; EC 3.1.13.-]
114967730: exosome complex protein LRP1 [K12592]
114955101: zinc finger CCHC domain-containing protein 7-like [K12597]
114961302: exosome RNA helicase MTR4-like isoform X1 [K12598; EC 5.6.2.6]
114958911: helicase SKI2W-like [K12599; EC 5.6.2.6]
122956689: helicase SKI2W-like [K12599; EC 5.6.2.6]
114959372: superkiller protein 3 [K12600]
114971732: WD repeat-containing protein 61 [K12602]
114962945: LOW QUALITY PROTEIN: CCR4-NOT transcription complex subunit 6-like [K12603; EC 3.1.13.4]
114954171: CCR4-NOT transcription complex subunit 1 [K12604]
114965040: CCR4-NOT transcription complex subunit 2 [K12605]
114956605: CCR4-NOT transcription complex subunit 9 [K12606]
114975487: CCR4-NOT transcription complex subunit 10 [K12607]
114953396: mRNA-decapping enzyme 1B [K12611; EC 3.-.-.-]
114950905: LOW QUALITY PROTEIN: m7GpppN-mRNA hydrolase-like [K12613; EC 3.6.1.62]
114955885: LOW QUALITY PROTEIN: probable ATP-dependent RNA helicase ddx6 [K12614; EC 5.6.2.7]
114957758: enhancer of mRNA-decapping protein 4 [K12616]
114971310: DNA topoisomerase 2-associated protein PAT1 [K12617]
114971157: 5'-3' exoribonuclease 1-like isoform X1 [K12618; EC 3.1.13.-]
114975336: 5'-3' exoribonuclease 2-like isoform X1 [K12619; EC 3.1.13.-]
114961174: U6 snRNA-associated Sm-like protein LSm2 [K12621]
114965908: U6 snRNA-associated Sm-like protein LSm3 [K12622]
114952928: U6 snRNA-associated Sm-like protein LSm4 [K12623]
114947562: U6 snRNA-associated Sm-like protein LSm5 [K12624]
114968328: U6 snRNA-associated Sm-like protein LSm6 [K12625]
114975943: U6 snRNA-associated Sm-like protein LSm7 [K12626]
114959154: U6 snRNA-associated Sm-like protein LSm8 [K12627]
114969847: uncharacterized protein LOC114969847 [K13126]
114972629: LOW QUALITY PROTEIN: polyadenylate-binding protein 4-like [K13126]
114972630: polyadenylate-binding protein 1-like [K13126]
114972631: polyadenylate-binding protein 4-like isoform X1 [K13126]
114972639: polyadenylate-binding protein 4-like [K13126]
114953231: ATP-dependent DNA\/RNA helicase DHX36-like isoform X1 [K14442; EC 5.6.2.6]
114976049: U8 snoRNA-decapping enzyme-like [K16855; EC 3.6.1.62, 3.6.1.64]
114962779: DIS3-like exonuclease 1 [K18681; EC 3.1.13.-]
